Neuroactive ligand signaling - Vitis riparia (riverbank grape)
KEGG pathway vri04082
Organism: Vitis riparia (riverbank grape) (Eukaryotes > Plants > Eudicots > Grape family)
Derived from the reference map by orthology, which does not show that the pathway is active here.
Class: Environmental Information Processing > Signaling molecules and interaction

Interactions and regulation (reference wiring, genes placed by orthology):
Key: -> activation, -| inhibition, => induced expression, =| repressed expression, --- binding, -+- dissociation, ..> indirect effect, -/- lost interaction, ... state change.
4-Aminobutanoate is linked to 117908547 [SLC32A] group (117908547 [SLC32A], 117909534 [SLC32A], 117909611 [SLC32A], 117916762 [SLC32A], 117921345 [SLC32A], 117922296 [SLC32A], 117922658 [SLC32A], 117928832 [SLC32A], 117929809 [SLC32A], 117931137 [SLC32A], 117931209 [SLC32A]) (relation type not given)
Glycine is linked to 117908547 [SLC32A] group (relation type not given)

Genes:
117911097: guanine nucleotide-binding protein subunit beta-2 [K04536]
117908547: amino acid transporter AVT1I-like isoform X1 [K15015]
117909534: amino acid transporter AVT1I-like [K15015]
117909611: amino acid transporter AVT1I-like [K15015]
117916762: amino acid transporter AVT1I-like [K15015]
117921345: amino acid transporter AVT1A isoform X1 [K15015]
117922296: amino acid transporter AVT1I-like [K15015]
117922658: amino acid transporter AVT1I-like [K15015]
117928832: amino acid transporter AVT1C [K15015]
117929809: amino acid transporter AVT1I-like [K15015]
117931137: amino acid transporter AVT1I-like [K15015]
117931209: amino acid transporter AVT1I-like [K15015]
